EGR4: predicted functional interactions
Reactome functional interaction network. Organism: Homo sapiens.

- EGR4 has a predicted functional interaction (classifier score) with HIVEP2 (0.93), KLF8 (0.90), MTF1 (0.88), SLC2A4RG (0.90), SNAI3 (0.89), ZNF10 (0.91), ZNF266 (0.89), ZNF28 (0.93), ZNF467 (0.93), ZNF76 (0.92), ZNF83 (0.93), ZSCAN1 (0.89).